Organism: Gracilinema caldarium DSM 7334. Proteins placed by automatic annotation (unreviewed entries).

Other members. Genes: efp (Spica_0966, F8F2K1)

Pathway: polypeptide chain elongation (protein biosynthesis) in Gracilinema caldarium DSM 7334.
